Organism: Dactylococcopsis salina PCC 8305. Proteins placed by automatic annotation (unreviewed entries).

Sub-pathway: 1-deoxy-D-xylulose 5-phosphate from D-glyceraldehyde 3-phosphate and pyruvate
Step 1 of 1: 1-deoxy-D-xylulose-5-phosphate synthase (EC 2.2.1.7). Genes: dxs (Dacsa_3019, K9YX97)
  D-glyceraldehyde 3-phosphate + pyruvate + H(+) = 1-deoxy-D-xylulose 5-phosphate + CO2 [RHEA:12605]

Pathway: 1-deoxy-D-xylulose 5-phosphate biosynthesis (metabolic intermediate biosynthesis) in Dactylococcopsis salina PCC 8305.
